Carbapenem biosynthesis - Nocardioides okcheonensis
KEGG pathway noq00332
Organism: Nocardioides okcheonensis (Prokaryotes > Bacteria > Actinomycetota > Nocardioides)
Genes are placed on KEGG's reference pathway by orthology. The organism may not use every step.
Class: Metabolism > Biosynthesis of other secondary metabolites

[Reactions]
  L-Glutamate => L-Glutamyl 5-phosphate. ATP + L-Glutamate <=> ADP + L-Glutamyl 5-phosphate (R00239, EC 2.7.2.11). Catalysed by glutamate 5-kinase: proB (LN652_06675).
  L-Glutamyl 5-phosphate => L-Glutamate 5-semialdehyde. L-Glutamate 5-semialdehyde + Orthophosphate + NADP+ <=> L-Glutamyl 5-phosphate + NADPH + H+ (R03313, EC 1.2.1.41). Catalysed by glutamate-5-semialdehyde dehydrogenase: LN652_20370.
